MapMan bin: Cell wall organisation > cutin and suberin > cuticular lipid formation
Species: Spirodela polyrhiza
Database: MapMan bin assignment (MapMan store resource 545)
Identifier: 21.9.1
Parent bin: Cell wall organisation > cutin and suberin
Child terms with annotated genes: Cell wall organisation > cutin and suberin > cuticular lipid formation > fatty acyl omega-hydroxylase (CYP86A) (2); Cell wall organisation > cutin and suberin > cuticular lipid formation > fatty acyl in-chain hydroxylase (CYP77A) (1); Cell wall organisation > cutin and suberin > cuticular lipid formation > omega-hydroxy fatty acyl dehydrogenase (HOTHEAD) (1); Cell wall organisation > cutin and suberin > cuticular lipid formation > monoacylglyceryl ester monomer biosynthesis (1); Cell wall organisation > cutin and suberin > cuticular lipid formation > acyl-reduction pathway (1); Cell wall organisation > cutin and suberin > cuticular lipid formation > alkane-forming pathway (7); Cell wall organisation > cutin and suberin > cuticular lipid formation > epoxidation (5)

Cell wall organisation > cutin and suberin > cuticular lipid formation > fatty acyl omega-hydroxylase (CYP86A) (2):
- spipo0g0080900
- spipo11g0054300

Cell wall organisation > cutin and suberin > cuticular lipid formation > fatty acyl in-chain hydroxylase (CYP77A) (1):
spipo9g0033700

Cell wall organisation > cutin and suberin > cuticular lipid formation > omega-hydroxy fatty acyl dehydrogenase (HOTHEAD) (1):
spipo21g0026600

Cell wall organisation > cutin and suberin > cuticular lipid formation > monoacylglyceryl ester monomer biosynthesis (1):
- spipo23g0004300

Cell wall organisation > cutin and suberin > cuticular lipid formation > acyl-reduction pathway (1):
spipo0g0006600

Cell wall organisation > cutin and suberin > cuticular lipid formation > alkane-forming pathway (7):
- spipo13g0037300
- spipo16g0009800
- spipo24g0011200
- spipo29g0008800
- spipo5g0009000
- spipo7g0055500
- spipo7g0060800

Cell wall organisation > cutin and suberin > cuticular lipid formation > epoxidation (5):
- spipo3g0032500
- spipo3g0032400
- spipo3g0032200
- spipo0g0135400
- spipo3g0032100
